EMBL GEMs Legionella pneumophila subsp pneumophila str Philadelphia 1: Glycolysis / Gluconeogenesis
Organism: Legionella pneumophila subsp pneumophila str Philadelphia 1
13 reactions and 17 genes.
The model file names no subsystems; reactions are grouped by the subsystem or pathway that their identifiers have in BiGG, VMH, KEGG or MetaCyc, so a group may be only a fragment of its pathway.

reaction | equation | compartment | EC | gene rule | PMID
ALCD2y: Alcohol dehydrogenase (ethanol, NADP) | Ethanol + Nicotinamide adenine dinucleotide phosphate <-> Acetaldehyde + H+ + Nicotinamide adenine dinucleotide phosphate - reduced | cytosol | 1.1.1.1, 1.1.1.184, 1.1.1.2 | YP_094648.1 | -
ENO: Enolase | D-Glycerate 2-phosphate <-> H2O + Phosphoenolpyruvate | cytosol | 4.2.1.11 | YP_096053.1 | -
PYK: Pyruvate kinase | ADP + H+ + Phosphoenolpyruvate -> ATP + Pyruvate | cytosol | 2.7.1.40 | YP_094190.1 or YP_095426.1 | -
PDH: Pyruvate dehydrogenase | Coenzyme A + Nicotinamide adenine dinucleotide + Pyruvate -> Acetyl-CoA + CO2 + Nicotinamide adenine dinucleotide - reduced | cytosol | 2.3.1.12 | (YP_094298.1 and YP_095532.2 and YP_095533.1) or (YP_095531.1 and YP_095532.2 and YP_095533.1) | -
PPS: Phosphoenolpyruvate synthase | ATP + H2O + Pyruvate -> AMP + 2 H+ + Phosphoenolpyruvate + Phosphate | cytosol | 2.7.9.2 | YP_094840.1 | -
HEX1: Hexokinase (D-glucose:ATP) | ATP + D-Glucose -> ADP + D-Glucose 6-phosphate + H+ | cytosol | 2.7.1.2 | YP_094463.1 | -
PGI: Glucose-6-phosphate isomerase | D-Glucose 6-phosphate <-> D-Fructose 6-phosphate | cytosol | 5.3.1.9 | YP_094795.1 | -
PFK: Phosphofructokinase | ATP + D-Fructose 6-phosphate -> ADP + D-Fructose 1,6-bisphosphate + H+ | cytosol | 2.7.1.11 | YP_095930.1 | -
FBA: Fructose-bisphosphate aldolase | D-Fructose 1,6-bisphosphate <-> Dihydroxyacetone phosphate + Glyceraldehyde 3-phosphate | cytosol | 4.1.2.13 | - | -
TPI: Triose-phosphate isomerase | Dihydroxyacetone phosphate <-> Glyceraldehyde 3-phosphate | cytosol | 5.3.1.1 | YP_096788.1 | -
GAPD: Glyceraldehyde-3-phosphate dehydrogenase | Glyceraldehyde 3-phosphate + Nicotinamide adenine dinucleotide + Phosphate <-> 3-Phospho-D-glyceroyl phosphate + H+ + Nicotinamide adenine dinucleotide - reduced | cytosol | 1.2.1.59 | YP_094192.1 | -
PGK: Phosphoglycerate kinase | 3-Phospho-D-glycerate + ATP <-> 3-Phospho-D-glyceroyl phosphate + ADP | cytosol | 2.7.2.3 | YP_094191.1 | -
PGM: Phosphoglycerate mutase | D-Glycerate 2-phosphate <-> 3-Phospho-D-glycerate | cytosol | 5.4.2.12 | YP_094269.1 or YP_094545.1 | -